Organism: Kaustia mangrovi R1DC25, genome GCF_015482775.1 (Alphaproteobacteria); 3 of 3 orthologous groups of one pathway present.

- LipA, Lipoate synthase (COG0320; EC 2.8.1.8): HW532_RS01880 (WP_213162799.1, 330 aa)
  [[Fe-S] cluster scaffold protein carrying a second [4Fe-4S](2+) cluster] + N(6)-octanoyl-L-lysyl-[protein] + 2 oxidized [2Fe-2S]-[ferredoxin] + 2 S-adenosyl-L-methionine + 4 H(+) = [[Fe-S] cluster scaffold protein] + N(6)-[(R)-dihydrolipoyl]-L-lysyl-[protein] + 4 Fe(3+) + 2 hydrogen sulfide + 2 5'-deoxyadenosine + 2 L-methionine + 2 reduced [2Fe-2S]-[ferredoxin]
- LipB, Lipoate-protein ligase B (COG0321; EC 2.3.1.181): HW532_RS21290 (WP_246480008.1, 235 aa)
  octanoyl-[ACP] + L-lysyl-[protein] = N(6)-octanoyl-L-lysyl-[protein] + holo-[ACP] + H(+)
- LplA, Lipoate-protein ligase A (COG0095; EC 6.3.1.20): HW532_RS10670 (WP_213164347.1, 375 aa)
  L-lysyl-[lipoyl-carrier protein] + (R)-lipoate + ATP = N(6)-[(R)-lipoyl]-L-lysyl-[lipoyl-carrier protein] + AMP + diphosphate + H(+)

Pathway or system: Lipoate biosynthesis.
